EMBL GEMs Chromobacterium haemolyticum DSM 19808: Threonine and Lysine Metabolism
Organism: Chromobacterium haemolyticum DSM 19808
13 reactions and 18 genes.
The model file names no subsystems; reactions are grouped by the subsystem or pathway that their identifiers have in BiGG, VMH, KEGG or MetaCyc, so a group may be only a fragment of its pathway.

1. Aspartate-semialdehyde dehydrogenase, EC 1.2.1.11
   L-Aspartate 4-semialdehyde + NADP+ + Phosphate <=> 4-Phospho-L-aspartate + H+ + NADPH  (cytosol)
   Genes: WP_043641510.1 or WP_043641511.1

2. Aspartate kinase, EC 2.7.2.4
   L-Aspartate + ATP <=> 4-Phospho-L-aspartate + ADP  (cytosol)
   Genes: WP_043640069.1

3. L-allo-threonine dehydrogenase, EC 1.1.1.381
   L-Allo-threonine + NADP+ <=> L-2-Amino-3-oxobutanoate + H+ + NADPH  (cytosol)
   Genes: WP_043639288.1

4. Dihydrodipicolinate synthase
   L-Aspartate 4-semialdehyde + Pyruvate => 2,3-Dihydrodipicolinate + H+ + 2 H2O  (cytosol)
   Genes: WP_043634032.1 or WP_043638511.1 or WP_043641577.1

5. Dihydrodipicolinate reductase (NADPH), EC 1.3.1.26
   2,3-Dihydrodipicolinate + H+ + NADPH => NADP+ + 2,3,4,5-Tetrahydrodipicolinate  (cytosol)
   Genes: dapB

6. Tetrahydrodipicolinate succinylase, EC 2.3.1.117
   H2O + Succinyl-CoA + 2,3,4,5-Tetrahydrodipicolinate => CoA + N-Succinyl-2-L-amino-6-oxoheptanedioate  (cytosol)
   Genes: dapD or WP_043636172.1

7. Succinyldiaminopimelate transaminase, EC 2.6.1.17
   2-Oxoglutarate + N-Succinyl-LL-2,6-diaminoheptanedioate <=> L-Glutamate + N-Succinyl-2-L-amino-6-oxoheptanedioate  (cytosol)
   Genes: WP_043589434.1

8. Homoserine kinase, EC 2.7.1.39
   ATP + L-Homoserine => ADP + H+ + O-Phospho-L-homoserine  (cytosol)
   Genes: WP_043635204.1

9. Threonine synthase, EC 4.2.3.1
   H2O + O-Phospho-L-homoserine => Phosphate + L-Threonine  (cytosol)
   Genes: WP_043640021.1

10. Succinyl-diaminopimelate desuccinylase, EC 3.5.1.18
   H2O + N-Succinyl-LL-2,6-diaminoheptanedioate => LL-2,6-Diaminoheptanedioate + Succinate  (cytosol)
   Genes: WP_043634006.1

11. Diaminopimelate epimerase, EC 5.1.1.7
   LL-2,6-Diaminoheptanedioate <=> Meso-2,6-Diaminoheptanedioate  (cytosol)
   Genes: WP_043641614.1

12. Diaminopimelate decarboxylase, EC 4.1.1.20
   Meso-2,6-Diaminoheptanedioate + H+ => CO2 + L-Lysine  (cytosol)
   Genes: WP_043637791.1

13. Lysine decarboxylase, EC 4.1.1.18
   H+ + L-Lysine => 1,5-Diaminopentane + CO2  (cytosol)
   Genes: GYH29_RS09040 or WP_043636998.1